A KEGG organism pathway
Organism: Merops nubicus (carmine bee-eater) (Eukaryotes > Animals > Birds > other Telluraves)
Genes are placed on KEGG's reference pathway by orthology. The organism may not use every step.

Reaction sequence 1
(1) Pyruvate + Thiamin diphosphate => 2-(alpha-Hydroxyethyl)thiamine diphosphate. Pyruvate + Thiamin diphosphate <=> 2-(alpha-Hydroxyethyl)thiamine diphosphate + CO2 (R00014, EC 1.2.4.1). Catalysed by pyruvate dehydrogenase E1 component subunit alpha: PDHA1 (103778037); pyruvate dehydrogenase E1 component subunit beta: PDHB (103770768).
(2) 2-(alpha-Hydroxyethyl)thiamine diphosphate + Enzyme N6-(lipoyl)lysine <=> [Dihydrolipoyllysine-residue acetyltransferase] S-acetyldihydrolipoyllysine + Thiamin diphosphate (R03270, EC 1.2.4.1). Catalysed by pyruvate dehydrogenase E1 component subunit alpha: PDHA1; pyruvate dehydrogenase E1 component subunit beta: PDHB.
(3) [Dihydrolipoyllysine-residue acetyltransferase] S-acetyldihydrolipoyllysine <=> Acetyl-CoA + Enzyme N6-(dihydrolipoyl)lysine. Acetyl-CoA + Enzyme N6-(dihydrolipoyl)lysine <=> CoA + [Dihydrolipoyllysine-residue acetyltransferase] S-acetyldihydrolipoyllysine (R02569, EC 2.3.1.12). Catalysed by pyruvate dehydrogenase E2 component (dihydrolipoyllysine-residue acetyltransferase): DLAT (103781970).
  Alternative to steps 1-3: Pyruvate => Acetyl-CoA. Pyruvate + CoA + NAD+ <=> Acetyl-CoA + CO2 + NADH + H+ (R00209, EC 1.2.1.104). Catalysed by pyruvate dehydrogenase E1 component subunit alpha: PDHA1; pyruvate dehydrogenase E1 component subunit beta: PDHB; dihydrolipoyl dehydrogenase: DLD (103774457); pyruvate dehydrogenase E2 component (dihydrolipoyllysine-residue acetyltransferase): DLAT.
(4) Enzyme N6-(dihydrolipoyl)lysine <=> Enzyme N6-(lipoyl)lysine. Enzyme N6-(dihydrolipoyl)lysine + NAD+ <=> Enzyme N6-(lipoyl)lysine + NADH + H+ (R07618, EC 1.8.1.4). Catalysed by dihydrolipoyl dehydrogenase: DLD.

Further reactions
  (S)-Malate <=> Pyruvate + CO2. (S)-Malate + NADP+ <=> Pyruvate + CO2 + NADPH + H+ (R00216, EC 1.1.1.40). Catalysed by malate dehydrogenase (oxaloacetate-decarboxylating)(NADP+): ME3 (103772960), 103778097.
  Oxaloacetate <=> (S)-Malate. (S)-Malate + NAD+ <=> Oxaloacetate + NADH + H+ (R00342, EC 1.1.1.37). Catalysed by malate dehydrogenase: MDH1 (103768193); malate dehydrogenase: MDH2 (103777056).
  Phosphoenolpyruvate => Pyruvate. ATP + Pyruvate <=> ADP + Phosphoenolpyruvate (R00200, EC 2.7.1.40). Catalysed by pyruvate kinase: 103780432.
  Acetyl phosphate => Acetate. Acetyl phosphate + H2O <=> Acetate + Orthophosphate (R00317, EC 3.6.1.7). Catalysed by acylphosphatase: ACYP1 (103771691), ACYP2 (103775056).
  Acetyl-CoA => Acetate. Acetyl-CoA + H2O <=> CoA + Acetate (R00227, EC 3.1.2.1). Catalysed by acetyl-CoA hydrolase: ACOT12 (103768267).
  Acetate <=> Acetyl adenylate. ATP + Acetate <=> Diphosphate + Acetyl adenylate (R00316, EC 6.2.1.1). Catalysed by acetyl-CoA synthetase: 103768564, 103778132.
  Acetyl adenylate <=> Acetyl-CoA. Acetyl adenylate + CoA <=> AMP + Acetyl-CoA (R00236, EC 6.2.1.1). Catalysed by acetyl-CoA synthetase: 103768564, 103778132.
  Acetyl-CoA => Acetoacetyl-CoA. 2 Acetyl-CoA <=> CoA + Acetoacetyl-CoA (R00238, EC 2.3.1.9). Catalysed by acetyl-CoA C-acetyltransferase: ACAT1 (103777629), ACAT2 (103781759).
  (S)-Malate <=> Pyruvate. (S)-Malate + NAD+ <=> Pyruvate + CO2 + NADH + H+ (R00214, EC 1.1.1.38). Catalysed by malate dehydrogenase (oxaloacetate-decarboxylating): ME2 (103780932).
  Phosphoenolpyruvate => Pyruvate. Nucleoside triphosphate + Pyruvate <=> NDP + Phosphoenolpyruvate (R02320, EC 2.7.1.40). Catalysed by pyruvate kinase: 103780432.
  Oxaloacetate <=> Phosphoenolpyruvate. GTP + Oxaloacetate <=> GDP + Phosphoenolpyruvate + CO2 (R00431, EC 4.1.1.32). Catalysed by phosphoenolpyruvate carboxykinase (GTP): PCK1 (103782419).
  Oxaloacetate <=> Phosphoenolpyruvate. ITP + Oxaloacetate <=> IDP + Phosphoenolpyruvate + CO2 (R00726, EC 4.1.1.32). Catalysed by phosphoenolpyruvate carboxykinase (GTP): PCK1.
  (S)-Malate <=> Fumarate. (S)-Malate <=> Fumarate + H2O (R01082, EC 4.2.1.2). Catalysed by fumarate hydratase, class II: FH (103771704).
  (S)-Lactate <=> Pyruvate. (S)-Lactate + NAD+ <=> Pyruvate + NADH + H+ (R00703, EC 1.1.1.27). Catalysed by L-lactate dehydrogenase: LDHB (103768178), 103773912.
  Ethanol <=> Acetaldehyde. Ethanol + NADP+ <=> Acetaldehyde + NADPH + H+ (R00746, EC 1.1.1.2). Catalysed by alcohol dehydrogenase (NADP+): 103780279.
  Acetaldehyde <=> Acetate. Acetaldehyde + NAD+ + H2O <=> Acetate + NADH + H+ (R00710, EC 1.2.1.3). Catalysed by aldehyde dehydrogenase (NAD+): ALDH2 (103773161); aldehyde dehydrogenase family 9 member A1: ALDH9A1 (103778612); aldehyde dehydrogenase family 7 member A1: ALDH7A1 (103781508).
  Ethanol <=> Acetaldehyde. Ethanol + NAD+ <=> Acetaldehyde + NADH + H+ (R00754, EC 1.1.1.1). Catalysed by S-(hydroxymethyl)glutathione dehydrogenase / alcohol dehydrogenase: ADH5 (103777420); alcohol dehydrogenase 1/7: 103774682.
  (R)-S-Lactoylglutathione => (R)-Lactate. (R)-S-Lactoylglutathione + H2O <=> Glutathione + (R)-Lactate (R01736, EC 3.1.2.6). Catalysed by hydroxyacylglutathione hydrolase: HAGH (103778163).
  (R)-Lactaldehyde <=> Methylglyoxal. (R)-Lactaldehyde + NAD+ <=> Methylglyoxal + NADH + H+ (R02527, EC 1.1.1.79). Catalysed by glyoxylate/hydroxypyruvate reductase: GRHPR (103774459).
  (R)-S-Lactoylglutathione <=> Methylglyoxal. (R)-S-Lactoylglutathione <=> Glutathione + Methylglyoxal (R02530, EC 4.4.1.5). Catalysed by lactoylglutathione lyase: GLO1 (103770036).

Other genes on the map
  PDHX (103778027): pyruvate dehydrogenase protein X component, mitochondrial [K13997]

This pathway is Pyruvate metabolism - Merops nubicus (carmine bee-eater).
KEGG pathway mnb00620
Class: Metabolism > Carbohydrate metabolism

Modules complete in this genome
  Pyruvate oxidation, pyruvate => acetyl-CoA (M00307)
